Organism: Oryza sativa ssp. indica
Source: MapMan bin assignment (PLAZA 5.0)

Genes assigned to this bin (1):
- OsR498G0307308700.01

MapMan bin: RNA processing > organelle machinery > pre-mRNA splicing > plastidial RNA splicing > group-II intron splicing > basal splicing factor (RH3)
Identifier: 16.11.4.1.1.5
Parent bin: RNA processing > organelle machinery > pre-mRNA splicing > plastidial RNA splicing > group-II intron splicing
